FAD biosynthesis in Gallibacterium genomosp. 2

Class: Cofactor biosynthesis. Proteins placed by automatic annotation (unreviewed entries).

Sub-pathway: FAD from FMN
Step 1 of 1: FAD synthase (EC 2.7.7.2); riboflavin kinase (EC 2.7.1.26). Genes: P375_08440 (A0A0A2XFC7)
  FMN + ATP + H(+) = FAD + diphosphate [RHEA:17237]
  riboflavin + ATP = FMN + ADP + H(+) [RHEA:14357]
